Peptidyl-diphthamide biosynthesis in Methanosarcina barkeri 3

Class: Protein modification. Proteins placed by automatic annotation (unreviewed entries).

Member: diphthine synthase (EC 2.1.1.98). Genes: dphB (MSBR3_0271, A0A0E3SF19)
  2-[(3S)-amino-3-carboxypropyl]-L-histidyl-[translation elongation factor 2] + 3 S-adenosyl-L-methionine = diphthine-[translation elongation factor 2] + 3 S-adenosyl-L-homocysteine + 3 H(+) [RHEA:36415]
Member: 2-(3-amino-3-carboxypropyl)histidine synthase (EC 2.5.1.108). Genes: MSBR3_1919 (A0A0E3SM69)
  L-histidyl-[translation elongation factor 2] + S-adenosyl-L-methionine = 2-[(3S)-amino-3-carboxypropyl]-L-histidyl-[translation elongation factor 2] + S-methyl-5'-thioadenosine + H(+) [RHEA:36783]
